Upstream protein: VTA1
Organism: Homo sapiens
Modification: phosphorylation
Evidence: text mining, prediction, high-throughput screens or automatic expansion of pathway diagrams; not curated as such by hand; the effect may be indirect
Protein name: Vacuolar protein sorting-associated protein VTA1 homolog

Proteins and sites reported downstream:
- TP53: Ser15 [Sparser; PMID 25993660]